Organism: Beta vulgaris subsp. vulgaris
Source: MapMan bin assignment (MapMan store resource 534)

Transfer factor (1):
bv3_067500_qied

MapMan bin: Coenzyme metabolism > iron-sulfur cluster assembly machinery > plastidial SUF system > export machinery
Identifier: 7.11.1.3
Parent bin: Coenzyme metabolism > iron-sulfur cluster assembly machinery > plastidial SUF system
Child terms with annotated genes: Coenzyme metabolism > iron-sulfur cluster assembly machinery > plastidial SUF system > export machinery > transfer factor (NEET) (1)
